Aromatic Compounds Degradation, B Ketoadipate pathway in Neptunomonas japonica DSM 18939
Subsystem of EMBL GEMs Neptunomonas japonica DSM 18939, a genome-scale metabolic model of Neptunomonas japonica DSM 18939. It holds 6 reactions and 2 genes.
The model file names no subsystems; reactions are grouped by the subsystem or pathway that their identifiers have in BiGG, VMH, KEGG or MetaCyc, so a group may be only a fragment of its pathway.

1. Dehydroshikimate dehydratase (DHSKDH), EC 4.2.1.118
   3-Dehydroshikimate → H2O + 3,4-Dihydroxybenzoate  (cytosol)

2. Protocatechuate 3 4 dioxygenase (PCADYOX), EC 1.13.11.3
   O2 + 3,4-Dihydroxybenzoate → 2 H+ + Cis,cis-Butadiene-1,2,4-tricarboxylate  (cytosol)

3. MUCCY kt (MUCCY_kt), EC 5.5.1.2
   H+ + Cis,cis-Butadiene-1,2,4-tricarboxylate → 4-Carboxymuconolactone  (cytosol)

4. 4CMLCL kt (4CMLCL_kt), EC 4.1.1.44
   H+ + 4-Carboxymuconolactone → CO2 + 5-Oxo-4,5-dihydrofuran-2-acetate  (cytosol)
   Genes: WP_028471442.1

5. 3-oxoadipate enol-lactone hydrolase (OXOAEL), EC 3.1.1.24
   H2O + 5-Oxo-4,5-dihydrofuran-2-acetate → H+ + 3-Oxoadipate  (cytosol)
   Genes: WP_028469830.1

6. 3-oxoadipate CoA-transferase (3OADPCOAT), EC 2.8.3.6
   Succinyl-CoA + 3-Oxoadipate → 3-Oxoadipyl-CoA + Succinate  (cytosol)